Organism: Glossina palpalis gambiensis. Proteins placed by automatic annotation (unreviewed entries).

Sub-pathway: (R)-pantoate from 3-methyl-2-oxobutanoate
Step 1 of 2: 3-methyl-2-oxobutanoate hydroxymethyltransferase (EC 2.1.2.11). Genes: GPPI048651 (A0A1B0C470)
  (6R)-5,10-methylene-5,6,7,8-tetrahydrofolate + 3-methyl-2-oxobutanoate + H2O = 2-dehydropantoate + (6S)-5,6,7,8-tetrahydrofolate [RHEA:11824]

Pathway: (R)-pantothenate biosynthesis (cofactor biosynthesis) in Glossina palpalis gambiensis.
